Organism: Castanea mollissima
Source: PlantRegMap (part 4 of 8)

Genes with the motif in their promoter, continued:
g748, g41092, g64976, g16184, g45001, g17553, augustus_masked-scaffold04895-abinit-gene-0.1, g40247, g12685, g43326, g75636, g79937, maker-scaffold06885-augustus-gene-0.11, maker-scaffold00652-augustus-gene-0.34, g46231, maker-scaffold05473-augustus-gene-0.14, g33417, g24208, g17060, g46307, augustus_masked-scaffold00192-abinit-gene-0.5, snap_masked-scaffold10024-abinit-gene-0.9, maker-scaffold02497-augustus-gene-0.29, g47047, g36698,
g555, augustus_masked-scaffold00058-abinit-gene-1.0, g77975, augustus_masked-scaffold07922-abinit-gene-0.3, g62288, g16752, g79825, g2066, g22451, augustus_masked-scaffold03115-abinit-gene-0.4, g21835, g42529, maker-scaffold04624-snap-gene-0.22, maker-scaffold00737-augustus-gene-0.36, maker-scaffold39619-augustus-gene-0.5, g48961, augustus_masked-scaffold10494-abinit-gene-0.3, g5116, g18683, augustus_masked-scaffold01349-abinit-gene-0.6, g20493, maker-scaffold00207-snap-gene-0.26, g5874, maker-scaffold01085-snap-gene-0.50, g24731,
g45806, g43476, augustus_masked-scaffold03834-abinit-gene-0.0, g21040, maker-scaffold17120-snap-gene-0.4, maker-scaffold00473-snap-gene-0.31, g72609, g42958, g75486, maker-scaffold06747-snap-gene-0.10, maker-scaffold27290-augustus-gene-0.7, snap_masked-scaffold07837-abinit-gene-0.7, g31227, g8406, maker-scaffold02839-augustus-gene-0.19, snap_masked-scaffold00282-abinit-gene-0.30, g25679, g70432, g28095, augustus_masked-scaffold04440-abinit-gene-0.3, g57937, g44186, maker-scaffold16040-snap-gene-0.7, augustus_masked-scaffold07503-abinit-gene-0.1, augustus_masked-scaffold00443-abinit-gene-0.7,
augustus_masked-scaffold06079-abinit-gene-0.1, g6021, augustus_masked-scaffold07125-abinit-gene-0.1, g43440, g44700, maker-scaffold00135-augustus-gene-1.31, g1075, maker-scaffold04165-augustus-gene-0.22, maker-scaffold06665-augustus-gene-0.12, maker-scaffold03834-snap-gene-0.16, g50460, g15481, g76197, g67652, g62294, g43375, g983, g74596, g21396, g13672, g72301, g78226, g17526, snap_masked-scaffold09430-abinit-gene-0.11, g62002,
maker-scaffold02634-augustus-gene-0.20, snap_masked-scaffold00350-abinit-gene-0.22, snap_masked-scaffold01751-abinit-gene-0.10, g55284, maker-scaffold04762-augustus-gene-0.18, augustus_masked-scaffold02427-abinit-gene-0.8, maker-scaffold20254-snap-gene-0.4, augustus_masked-scaffold05304-abinit-gene-0.5, g56451, g72700, augustus_masked-scaffold23892-abinit-gene-0.1, maker-scaffold00077-snap-gene-1.32, maker-scaffold03333-augustus-gene-0.10, maker-scaffold00152-snap-gene-0.23, maker-scaffold01466-snap-gene-0.33, g20920, g78186, maker-scaffold02322-augustus-gene-0.45, augustus_masked-scaffold02044-abinit-gene-0.9, maker-scaffold10456-augustus-gene-0.12, maker-scaffold00361-augustus-gene-0.20, augustus_masked-scaffold27205-abinit-gene-0.1, maker-scaffold10348-snap-gene-0.10, augustus_masked-scaffold20354-abinit-gene-0.0, snap_masked-scaffold06032-abinit-gene-0.6,
g8119, augustus_masked-scaffold05755-abinit-gene-0.0, g73341, augustus_masked-scaffold02171-abinit-gene-0.4, maker-scaffold03240-snap-gene-0.25, g16668, g77655, g55286, g73872, g66188, maker-scaffold10230-augustus-gene-0.7, maker-scaffold01313-augustus-gene-0.43, g61069, g75425, g30198, g43395, g20723, augustus_masked-scaffold03504-abinit-gene-0.4, maker-scaffold20337-augustus-gene-0.1, maker-scaffold02284-snap-gene-0.34, g18974, g69618, g78934, g71057, g10602,
g30021, augustus_masked-scaffold36036-abinit-gene-0.0, g53544, maker-scaffold01079-snap-gene-0.44, augustus_masked-scaffold07185-abinit-gene-0.2, snap_masked-scaffold02380-abinit-gene-0.20, maker-scaffold15474-augustus-gene-0.10, g5432, augustus_masked-scaffold00771-abinit-gene-0.3, maker-scaffold08828-snap-gene-0.8, snap_masked-scaffold09599-abinit-gene-0.14, g74710, g58367, g59736, g79296, g2551, maker-scaffold00215-augustus-gene-0.33, g48625, maker-scaffold02914-snap-gene-0.17, g64947, g51285, g19994, augustus_masked-scaffold05840-abinit-gene-0.4, maker-scaffold16551-augustus-gene-0.3, maker-scaffold09096-snap-gene-0.15,
g33262, snap_masked-scaffold00274-abinit-gene-1.12, g18107, g77516, maker-scaffold01552-snap-gene-0.34, g36609, augustus_masked-scaffold03087-abinit-gene-0.3, g64958, maker-scaffold14287-snap-gene-0.7, augustus_masked-scaffold03237-abinit-gene-0.3, augustus_masked-scaffold00600-abinit-gene-0.11, snap_masked-scaffold00082-abinit-gene-1.28, maker-scaffold04679-snap-gene-0.21, maker-scaffold08611-augustus-gene-0.7, g43388, g1502, maker-scaffold04135-augustus-gene-0.9, g17425, augustus_masked-scaffold05415-abinit-gene-0.3, maker-scaffold00196-augustus-gene-1.24, g33638, augustus_masked-scaffold12145-abinit-gene-0.0, g53035, maker-scaffold11743-snap-gene-0.14, g36412,
g8022, g74782, augustus_masked-scaffold35115-abinit-gene-0.0, g22609, g24495, g58672, g11208, maker-scaffold01409-snap-gene-0.42, g39221, maker-scaffold02529-snap-gene-0.26, g79417, maker-scaffold05305-snap-gene-0.20, augustus_masked-scaffold06050-abinit-gene-0.1, maker-scaffold02874-snap-gene-0.14, g48311, g1822, g75141, g45262, maker-scaffold10931-augustus-gene-0.6, maker-scaffold05216-augustus-gene-0.13, g77454, augustus_masked-scaffold01572-abinit-gene-0.2, g77995, g40727, augustus_masked-scaffold27167-abinit-gene-0.0,
g76815, g16425, maker-scaffold39884-augustus-gene-0.4, augustus_masked-scaffold28545-abinit-gene-0.1, maker-scaffold21322-augustus-gene-0.3, maker-scaffold06017-snap-gene-0.19, g52227, augustus_masked-scaffold05406-abinit-gene-0.10, augustus_masked-scaffold04746-abinit-gene-0.4, augustus_masked-scaffold02300-abinit-gene-0.7, g34244, g14219, augustus_masked-scaffold04779-abinit-gene-0.2, maker-scaffold18837-snap-gene-0.9, g49597, g31801, g39231, g15591, augustus_masked-scaffold08507-abinit-gene-0.2, maker-scaffold19308-snap-gene-0.7, snap_masked-scaffold02317-abinit-gene-0.16, maker-scaffold05003-augustus-gene-0.16, augustus_masked-scaffold01148-abinit-gene-0.10, g28125, g46432,
g71163, g34575, augustus_masked-scaffold03999-abinit-gene-0.1, g14071, maker-scaffold01829-augustus-gene-0.23, maker-scaffold04344-augustus-gene-0.9, snap_masked-scaffold02429-abinit-gene-0.21, augustus_masked-scaffold01674-abinit-gene-0.0, g51341, maker-scaffold03422-snap-gene-0.25, g32694, g12310, g36421, g17625, g2896, maker-scaffold00059-augustus-gene-1.44, maker-scaffold04156-snap-gene-0.20, g24838, g11928, maker-scaffold22723-augustus-gene-0.3, g10668, maker-scaffold02463-snap-gene-0.33, maker-scaffold03824-augustus-gene-0.13, g54793, maker-scaffold01813-augustus-gene-0.25,
g57191, g60112, maker-scaffold09675-snap-gene-0.11, g78414, maker-scaffold34357-augustus-gene-0.2, g67727, maker-scaffold01366-snap-gene-0.29, g42762, g30731, g2519, maker-scaffold00198-snap-gene-1.27, snap_masked-scaffold01559-abinit-gene-0.21, maker-scaffold00572-snap-gene-1.10, snap_masked-scaffold04499-abinit-gene-0.5, maker-scaffold00639-augustus-gene-0.43, g13268, g42113, maker-scaffold01368-snap-gene-0.32, g35929, g17100, g50885, g75873, g41348, augustus_masked-scaffold01325-abinit-gene-0.1, g53760,
g77645, maker-scaffold00948-snap-gene-0.47, g29852, g21013, maker-scaffold05160-snap-gene-0.13, g60868, g56447, maker-scaffold00532-augustus-gene-1.6, maker-scaffold02554-snap-gene-0.30, maker-scaffold01610-augustus-gene-0.41, maker-scaffold00622-snap-gene-0.54, augustus_masked-scaffold00147-abinit-gene-1.5, g15814, g21397, g24083, g3698, g57800, g4292, augustus_masked-scaffold00162-abinit-gene-0.4, maker-scaffold01441-augustus-gene-0.28, augustus_masked-scaffold02416-abinit-gene-0.10, g21778, g17222, g6508, snap_masked-scaffold36294-abinit-gene-0.2,
g79845, maker-scaffold06900-augustus-gene-0.12, maker-scaffold00643-augustus-gene-1.15, g47361, maker-scaffold01728-augustus-gene-0.26, maker-scaffold01395-snap-gene-0.43, g19513, g48301, g35188, snap_masked-scaffold23737-abinit-gene-0.1, augustus_masked-scaffold11334-abinit-gene-0.2, g69962, augustus_masked-scaffold10127-abinit-gene-0.0, g46761, g72084, g4426, snap_masked-scaffold00363-abinit-gene-0.23, maker-scaffold05929-augustus-gene-0.13, g45490, maker-scaffold00988-snap-gene-0.47, g74200, maker-scaffold03559-snap-gene-0.31, maker-scaffold02496-snap-gene-0.29, maker-scaffold05730-snap-gene-0.21, snap_masked-scaffold02087-abinit-gene-0.7,
g19635, g37529, augustus_masked-scaffold00438-abinit-gene-1.2, g11582, g67530, maker-scaffold18007-augustus-gene-0.3, maker-scaffold15866-snap-gene-0.10, augustus_masked-scaffold02849-abinit-gene-0.3, g46495, g71935, maker-scaffold09553-snap-gene-0.8, g14978, augustus_masked-scaffold05899-abinit-gene-0.3, g32023, augustus_masked-scaffold00775-abinit-gene-0.13, g78111, g39174, g1440, g62866, augustus_masked-scaffold34683-abinit-gene-0.0, snap_masked-scaffold03850-abinit-gene-0.7, augustus_masked-scaffold00261-abinit-gene-1.1, maker-scaffold05168-augustus-gene-0.16, maker-scaffold00673-augustus-gene-0.32, augustus_masked-scaffold04434-abinit-gene-0.7,
g59624, g63504, maker-scaffold01234-snap-gene-0.37, snap_masked-scaffold08211-abinit-gene-0.11, augustus_masked-scaffold01797-abinit-gene-0.9, g13319, augustus_masked-scaffold29567-abinit-gene-0.0, augustus_masked-scaffold13385-abinit-gene-0.0, maker-scaffold00302-augustus-gene-0.40, g21047, g33947, g64468, g21597, augustus_masked-scaffold04327-abinit-gene-0.3, augustus_masked-scaffold01955-abinit-gene-0.7, g55071, g67596, snap_masked-scaffold03270-abinit-gene-0.8, g23702, snap_masked-scaffold04346-abinit-gene-0.23, maker-scaffold02668-augustus-gene-0.19, maker-scaffold26252-snap-gene-0.2, maker-scaffold32942-snap-gene-0.5, g51344, g35518,
maker-scaffold03237-snap-gene-0.12, g5646, g38467, g1204, maker-scaffold00060-snap-gene-0.43, augustus_masked-scaffold01107-abinit-gene-0.8, g37027, maker-scaffold05754-snap-gene-0.15, g45352, g52883, g46617, g7222, g17102, maker-scaffold07161-augustus-gene-0.12, maker-scaffold05960-snap-gene-0.12, augustus_masked-scaffold17225-abinit-gene-0.0, g41722, g73919, g114, maker-scaffold05012-augustus-gene-0.19, g2090, g77082, g44206, g59209, maker-scaffold01190-snap-gene-0.35,
maker-scaffold03028-augustus-gene-0.23, maker-scaffold04218-snap-gene-0.22, augustus_masked-scaffold00419-abinit-gene-1.4, g35148, maker-scaffold12040-snap-gene-0.9, augustus_masked-scaffold19589-abinit-gene-0.0, g59247, g43997, maker-scaffold05697-augustus-gene-0.28, maker-scaffold11430-snap-gene-0.8, g61142, maker-scaffold09765-augustus-gene-0.9, augustus_masked-scaffold05189-abinit-gene-0.1, g1097, g13254, g44659, g71513, augustus_masked-scaffold07334-abinit-gene-0.0, g37253, g52223, g4130, g40285, snap_masked-scaffold18332-abinit-gene-0.1, g74542, g19653,
maker-scaffold03775-augustus-gene-0.15, snap_masked-scaffold04617-abinit-gene-0.16, maker-scaffold08299-augustus-gene-0.10, maker-scaffold37617-augustus-gene-0.2, g33959, g41281, maker-scaffold01647-snap-gene-0.21, g24966, g74161, g73773, g24084, maker-scaffold07782-augustus-gene-0.11, g44939, g29850, g54583, g1806, g78691, g71036, g28387, g60770, snap_masked-scaffold01614-abinit-gene-0.20, augustus_masked-scaffold14460-abinit-gene-0.0, maker-scaffold00371-snap-gene-0.30, g69505, augustus_masked-scaffold06194-abinit-gene-0.3,
g14527, augustus_masked-scaffold19384-abinit-gene-0.0, maker-scaffold05179-augustus-gene-0.17, g77835, g19634, g54732, maker-scaffold03526-augustus-gene-0.20, augustus_masked-scaffold01016-abinit-gene-0.7, maker-scaffold00425-augustus-gene-0.40, g74247, g70628, g11830, maker-scaffold01154-snap-gene-0.43, snap_masked-scaffold06557-abinit-gene-0.9, g25847, augustus_masked-scaffold09498-abinit-gene-0.2, augustus_masked-scaffold22369-abinit-gene-0.1, snap_masked-scaffold02136-abinit-gene-0.10, maker-scaffold21284-snap-gene-0.3, g10008, g13005, g72930, g51981, g15387, g39180,
g67873, g66654, maker-scaffold08503-augustus-gene-0.7, g50650, g19974, augustus_masked-scaffold04433-abinit-gene-0.4, g30776, maker-scaffold05556-augustus-gene-0.12, maker-scaffold03107-augustus-gene-0.19, g23070, g40845, g72329, maker-scaffold00221-augustus-gene-1.26, g50149, maker-scaffold15109-augustus-gene-0.7, g55846, augustus_masked-scaffold16217-abinit-gene-0.3, g75252, maker-scaffold00999-augustus-gene-0.28, augustus_masked-scaffold04783-abinit-gene-0.3, snap_masked-scaffold01602-abinit-gene-0.13, g49158, maker-scaffold06371-snap-gene-0.15, g16515, g77923,
maker-scaffold06393-augustus-gene-0.9, g74397, maker-scaffold00462-augustus-gene-1.14, g58674, maker-scaffold04373-snap-gene-0.15, maker-scaffold00135-augustus-gene-0.37, maker-scaffold00518-snap-gene-0.33, augustus_masked-scaffold04617-abinit-gene-0.1, g26709, augustus_masked-scaffold02111-abinit-gene-0.8, g38501, maker-scaffold03546-snap-gene-0.26, maker-scaffold04821-snap-gene-0.21, snap_masked-scaffold32185-abinit-gene-0.4, augustus_masked-scaffold09572-abinit-gene-0.0, g1503, g54032, g1830, g53224, g53611, g31928, g37160, maker-scaffold03602-snap-gene-0.19, g38547, augustus_masked-scaffold07503-abinit-gene-0.3,
g9702, g78845, g5278, augustus_masked-scaffold01861-abinit-gene-0.8, maker-scaffold01317-snap-gene-0.34, g30079, g19983, augustus_masked-scaffold02725-abinit-gene-0.7, maker-scaffold00190-snap-gene-1.24, g78851, maker-scaffold00787-snap-gene-0.27, g69988, g57496, augustus_masked-scaffold00963-abinit-gene-0.0, g44036, g70852, maker-scaffold01464-snap-gene-0.38, g39342, g46468, g2214, g47560, g49511, g6838, g78314, g49841,
maker-scaffold00081-augustus-gene-1.34, maker-scaffold06007-snap-gene-0.23, g25600, g40014, maker-scaffold01719-snap-gene-0.19, snap_masked-scaffold23433-abinit-gene-0.3, g9326, g38937, snap_masked-scaffold05217-abinit-gene-0.9, augustus_masked-scaffold14169-abinit-gene-0.1, g53605, g39719, g62430, augustus_masked-scaffold06109-abinit-gene-0.1, g20948, g16712, g7429, g77073, g57061, augustus_masked-scaffold22910-abinit-gene-0.0, g19969, g15124, g59478, g57547, augustus_masked-scaffold06239-abinit-gene-0.0,
g3336, g34081, g48634, g15690, g75409, g60873, g872, g73871, g22141, g42073, g79310, g33972, snap_masked-scaffold17058-abinit-gene-0.2, augustus_masked-scaffold06055-abinit-gene-0.5, g24044, augustus_masked-scaffold03284-abinit-gene-0.1, g28422, maker-scaffold03672-snap-gene-0.24, augustus_masked-scaffold10263-abinit-gene-0.1, g20045, g12302, maker-scaffold00455-snap-gene-1.8, augustus_masked-scaffold06979-abinit-gene-0.4, g29685, maker-scaffold00427-augustus-gene-1.19,
g4081, maker-scaffold15246-snap-gene-0.8, augustus_masked-scaffold00004-abinit-gene-0.13, g19871, g18912, maker-scaffold04452-augustus-gene-0.9, augustus_masked-scaffold10057-abinit-gene-0.3, g6398, augustus_masked-scaffold02886-abinit-gene-0.6, g10499, g52130, g14395, augustus_masked-scaffold06371-abinit-gene-0.5, g64224, g62122, g73845, maker-scaffold01432-snap-gene-0.45, g52791, maker-scaffold10504-snap-gene-0.8, maker-scaffold04662-augustus-gene-0.23, augustus_masked-scaffold31128-abinit-gene-0.0, g2365, maker-scaffold03175-snap-gene-0.25, g53475, maker-scaffold05204-snap-gene-0.8,
g77436, maker-scaffold06870-augustus-gene-0.14, g51654, g71062, g1105, g30314, maker-scaffold00514-snap-gene-0.38, g76076, augustus_masked-scaffold20855-abinit-gene-0.0, augustus_masked-scaffold09882-abinit-gene-0.1, g21798, g37754, g28208, g29831, g18023, augustus_masked-scaffold00022-abinit-gene-1.0, g12532, g6565, g56980, maker-scaffold00050-snap-gene-0.38, maker-scaffold00764-snap-gene-0.42, maker-scaffold10003-augustus-gene-0.13, maker-scaffold00256-augustus-gene-0.32, g20904, augustus_masked-scaffold06110-abinit-gene-0.2,
snap_masked-scaffold17882-abinit-gene-0.3, maker-scaffold02405-snap-gene-0.22, g55771, g68595, augustus_masked-scaffold02276-abinit-gene-0.3, g67631, g79305, augustus_masked-scaffold02028-abinit-gene-0.3, g68314, g2572, g73670, maker-scaffold01271-snap-gene-0.47, g46969, g61207, augustus_masked-scaffold02715-abinit-gene-0.5, g41179, g46420, augustus_masked-scaffold01823-abinit-gene-0.0, maker-scaffold01165-snap-gene-0.33, g73281, g76234, augustus_masked-scaffold04309-abinit-gene-0.1, g1277, g60568, maker-scaffold08812-snap-gene-0.11,
maker-scaffold11777-augustus-gene-0.6, g8544, g37652, augustus_masked-scaffold00094-abinit-gene-1.3, g20330, maker-scaffold08520-snap-gene-0.8, augustus_masked-scaffold07045-abinit-gene-0.3, g34856, g51379, g47948, maker-scaffold00333-snap-gene-0.31, maker-scaffold08869-snap-gene-0.13, maker-scaffold08031-augustus-gene-0.5, maker-scaffold01007-snap-gene-0.40, g65322, g11698, g62734, augustus_masked-scaffold10975-abinit-gene-0.0, g30035, maker-scaffold10749-augustus-gene-0.5, g80153, g30761, g10009, maker-scaffold01663-augustus-gene-0.28, snap_masked-scaffold00429-abinit-gene-0.26,
maker-scaffold02811-augustus-gene-0.20, maker-scaffold27319-augustus-gene-0.4, g37700, maker-scaffold03056-snap-gene-0.15, g5333, g20697, maker-scaffold00678-snap-gene-0.24, g62414, g52496, g74476, maker-scaffold02511-augustus-gene-0.12, g58396, g64979, g59336, g24492, g75120, g20655, augustus_masked-scaffold38288-abinit-gene-0.0, g80264, maker-scaffold06069-snap-gene-0.16, g59887, g31446, maker-scaffold00955-snap-gene-0.27, maker-scaffold06082-snap-gene-0.17, g79747,
maker-scaffold03771-augustus-gene-0.14, g61208, g79161, g3082, g3080, g45637, g72633, g37167, g34118, g47532, maker-scaffold37003-snap-gene-0.3, augustus_masked-scaffold35028-abinit-gene-0.1, augustus_masked-scaffold06378-abinit-gene-0.4, g67805, g62282, g1563, augustus_masked-scaffold00527-abinit-gene-0.1, maker-scaffold03490-snap-gene-0.25, maker-scaffold06385-snap-gene-0.18, augustus_masked-scaffold00694-abinit-gene-0.9, g9951, g5631, g17328, augustus_masked-scaffold16276-abinit-gene-0.1, maker-scaffold02932-snap-gene-0.18,
g1565, g55966, g54814, maker-scaffold02014-augustus-gene-0.29, snap_masked-scaffold18332-abinit-gene-0.2, maker-scaffold13391-snap-gene-0.9, g59543, g6314, snap_masked-scaffold30161-abinit-gene-0.4, maker-scaffold10139-augustus-gene-0.7, g78641, g2964, g67751, g24058, maker-scaffold11273-snap-gene-0.7, augustus_masked-scaffold00223-abinit-gene-1.2, snap_masked-scaffold09857-abinit-gene-0.4, augustus_masked-scaffold06564-abinit-gene-0.0, g50773, maker-scaffold09481-augustus-gene-0.6, maker-scaffold09432-augustus-gene-0.9, maker-scaffold00823-augustus-gene-0.46, augustus_masked-scaffold00523-abinit-gene-0.8, augustus_masked-scaffold41024-abinit-gene-0.1, g74055,
g4103, g60531, maker-scaffold02502-augustus-gene-0.26, augustus_masked-scaffold04298-abinit-gene-0.3, g65034, maker-scaffold06564-snap-gene-0.6, g15278, maker-scaffold22537-snap-gene-0.5, augustus_masked-scaffold02669-abinit-gene-0.0, g61289, g79063, maker-scaffold00041-augustus-gene-1.28, g4394, g54484, snap_masked-scaffold01179-abinit-gene-0.22, maker-scaffold00076-snap-gene-0.53, g66279, maker-scaffold05232-augustus-gene-0.16, g61823, g36927, augustus_masked-scaffold06888-abinit-gene-0.2, g58524, augustus_masked-scaffold14703-abinit-gene-0.2, g18291, augustus_masked-scaffold04061-abinit-gene-0.1,
g28421, maker-scaffold00444-snap-gene-0.53, g46328, g24374, g16912, g59318, maker-scaffold05558-snap-gene-0.12, maker-scaffold19355-snap-gene-0.6, g76024, g61839, g45651, maker-scaffold19146-snap-gene-0.3, g46973, g14199, maker-scaffold13664-snap-gene-0.10, augustus_masked-scaffold03766-abinit-gene-0.9, g10553, g22006, g76138, g54347, g30511, maker-scaffold02593-augustus-gene-0.18, maker-scaffold13664-snap-gene-0.12, maker-scaffold12513-augustus-gene-0.6, maker-scaffold03787-augustus-gene-0.23,
g11244, maker-scaffold01875-snap-gene-0.31, g54875, augustus_masked-scaffold02753-abinit-gene-0.0, g24983, g70050, maker-scaffold01338-snap-gene-0.45, g19044, g775, g33022, g26938, maker-scaffold00906-snap-gene-0.42, g26540, maker-scaffold12663-augustus-gene-0.3, g75209, g54308, g10164, g50492, g1210, augustus_masked-scaffold17301-abinit-gene-0.1, g36413, g13442, g30344, g78703, g67347,
g41737, g79089, g77394, g42505, maker-scaffold04364-augustus-gene-0.23, snap_masked-scaffold25142-abinit-gene-0.3, maker-scaffold00143-augustus-gene-0.29, snap_masked-scaffold08921-abinit-gene-0.5, augustus_masked-scaffold19405-abinit-gene-0.1, g31341, g79287, maker-scaffold04010-snap-gene-0.20, maker-scaffold00285-augustus-gene-0.36, g73198, g44766, g59149, maker-scaffold00775-augustus-gene-0.34, g31908, g32614, maker-scaffold05288-snap-gene-0.27, augustus_masked-scaffold08956-abinit-gene-0.1, g12673, g63858, augustus_masked-scaffold05385-abinit-gene-0.4, g35832,
g2746, augustus_masked-scaffold08328-abinit-gene-0.0, g43896, g71882, maker-scaffold07358-augustus-gene-0.16, snap_masked-scaffold08216-abinit-gene-0.5, g27960, augustus_masked-scaffold06270-abinit-gene-0.3, g61396, g11306, g1363, augustus_masked-scaffold14649-abinit-gene-0.0, maker-scaffold00751-augustus-gene-0.32, maker-scaffold01341-augustus-gene-0.39, g75142, maker-scaffold12206-augustus-gene-0.5, augustus_masked-scaffold03362-abinit-gene-0.2, snap_masked-scaffold41153-abinit-gene-0.1, maker-scaffold11314-augustus-gene-0.5, g75554, g46838, g28684, g18697, g77196, maker-scaffold00105-snap-gene-0.43,
snap_masked-scaffold06135-abinit-gene-0.14, g69456, g22276, g75645, maker-scaffold03853-snap-gene-0.26, maker-scaffold09415-augustus-gene-0.11, g67829, snap_masked-scaffold40929-abinit-gene-0.3, snap_masked-scaffold04111-abinit-gene-0.8, g13396, augustus_masked-scaffold20572-abinit-gene-0.0, g52457, g61515, g37103, augustus_masked-scaffold02194-abinit-gene-0.1, maker-scaffold02685-augustus-gene-0.24, maker-scaffold03181-snap-gene-0.24, g78363, maker-scaffold02650-augustus-gene-0.19, g32489, maker-scaffold14214-snap-gene-0.4, maker-scaffold08841-augustus-gene-0.2, maker-scaffold11299-augustus-gene-0.4, augustus_masked-scaffold15620-abinit-gene-0.0, maker-scaffold02471-augustus-gene-0.27,
g67566, augustus_masked-scaffold00930-abinit-gene-0.12, g76792, augustus_masked-scaffold00834-abinit-gene-0.9, snap_masked-scaffold09840-abinit-gene-0.3, g34063, maker-scaffold06086-augustus-gene-0.7, g7768, maker-scaffold08547-snap-gene-0.11, g10644, g79196, g57833, maker-scaffold16405-snap-gene-0.9, maker-scaffold05608-snap-gene-0.19, maker-scaffold01577-snap-gene-0.45, augustus_masked-scaffold14017-abinit-gene-0.1, maker-scaffold02926-snap-gene-0.28, maker-scaffold09394-augustus-gene-0.15, maker-scaffold09231-augustus-gene-0.11, g24145, g54436, g69999, g33196, g74804, g21850,
g46126, augustus_masked-scaffold00100-abinit-gene-0.5, g47494, snap_masked-scaffold29654-abinit-gene-0.4, g55860, g35939, g58876, g45396, g30387, g80217, augustus_masked-scaffold00332-abinit-gene-0.9, maker-scaffold03390-snap-gene-0.29, maker-scaffold03267-snap-gene-0.18, g78489, augustus_masked-scaffold09452-abinit-gene-0.2, g30529, maker-scaffold01021-snap-gene-0.52, augustus_masked-scaffold24624-abinit-gene-0.0, g52160, g56590, g5488, g54271, g5791, maker-scaffold27485-augustus-gene-0.4, maker-scaffold17662-augustus-gene-0.3,
g16178, g78853, maker-scaffold01982-augustus-gene-0.20, g80132, augustus_masked-scaffold00067-abinit-gene-0.5, augustus_masked-scaffold25224-abinit-gene-0.0, g28356, g80050, maker-scaffold27357-augustus-gene-0.2, maker-scaffold03072-augustus-gene-0.25, maker-scaffold03667-snap-gene-0.16, g13400, g32368, augustus_masked-scaffold02151-abinit-gene-0.6, maker-scaffold10793-augustus-gene-0.8, g58015, g40013, g25083, g22353, maker-scaffold02597-augustus-gene-0.28, g46449, g68557, g65381, g79034, g11129,
g3245, g13091, g15514, g77543, g80040, g60500, g52646, g11813, g6690, maker-scaffold01178-augustus-gene-0.35, snap_masked-scaffold00136-abinit-gene-1.25, maker-scaffold10358-augustus-gene-0.8, g53324, maker-scaffold04780-augustus-gene-0.27, augustus_masked-scaffold06766-abinit-gene-0.1, g21603, g58623, g22229, g4686, g65297, g31722, g52593, maker-scaffold00066-augustus-gene-1.28, g77680, g59556,
g76894, maker-scaffold01874-snap-gene-0.31, augustus_masked-scaffold06169-abinit-gene-0.0, maker-scaffold04588-augustus-gene-0.18, augustus_masked-scaffold06991-abinit-gene-0.4, g49872, g71312, g11933, g71993, g56915, g50258, g6641, maker-scaffold19661-augustus-gene-0.5, g36181, g50498, g74818, g54794, maker-scaffold01330-snap-gene-0.39, g77770, augustus_masked-scaffold09807-abinit-gene-0.4, g59790, g59331, augustus_masked-scaffold00344-abinit-gene-0.7, maker-scaffold08760-augustus-gene-0.9, g47346,
maker-scaffold00890-augustus-gene-0.34, g30990, maker-scaffold01862-augustus-gene-0.30, g75811, g41866, g40844, g11850, maker-scaffold00744-snap-gene-0.62, g64252, snap_masked-scaffold02182-abinit-gene-0.12, g25238, g20798, g69038, maker-scaffold02325-augustus-gene-0.30, g29743, g29679, augustus_masked-scaffold02392-abinit-gene-0.0, g28199, augustus_masked-scaffold01594-abinit-gene-0.2, maker-scaffold01681-augustus-gene-0.18, augustus_masked-scaffold00711-abinit-gene-0.2, g61683, maker-scaffold00384-snap-gene-0.36, g42602, maker-scaffold04467-augustus-gene-0.8,
maker-scaffold01152-snap-gene-0.15, g75434, g36077, maker-scaffold11497-augustus-gene-0.7, augustus_masked-scaffold07436-abinit-gene-0.1, snap_masked-scaffold13134-abinit-gene-0.3, g61595, augustus_masked-scaffold33156-abinit-gene-0.1, g27209, g74631, augustus_masked-scaffold00214-abinit-gene-0.0, g20767, g7228, g74369, g55074, g47421, g26682, g27025, g46379, snap_masked-scaffold04563-abinit-gene-0.3, augustus_masked-scaffold03673-abinit-gene-0.12, g77395, g63536, g21248, g59223,
augustus_masked-scaffold05343-abinit-gene-0.5, g37156, maker-scaffold00804-snap-gene-0.42, augustus_masked-scaffold03500-abinit-gene-0.4, g78235, g61786, maker-scaffold09732-snap-gene-0.9, augustus_masked-scaffold05201-abinit-gene-0.1, maker-scaffold02599-snap-gene-0.29, g73804, g25908, maker-scaffold02485-snap-gene-0.28, g39229, maker-scaffold00033-snap-gene-1.40, snap_masked-scaffold10738-abinit-gene-0.7, g78268, maker-scaffold00097-augustus-gene-0.32, snap_masked-scaffold00206-abinit-gene-1.20, g79362, maker-scaffold01515-snap-gene-0.30, g76879, maker-scaffold23222-snap-gene-0.4, g43302, g14511, maker-scaffold01766-augustus-gene-0.13

Regulon: maker-scaffold00548-augustus-gene-0.36 targets
